Organism: Cucumis sativus
Source: MapMan bin assignment (MapMan store resource 536)

Genes assigned to this bin (1):
- csav3_1g006250

MapMan bin: Cell division > asymmetric cell division > polarity scaffold protein (BASL)
Identifier: 13.8.2
Parent bin: Cell division > asymmetric cell division
